Hexose metabolism in Blastocystis sp. ATCC 50177/Nand II

Class: Carbohydrate metabolism. Proteins placed by automatic annotation (unreviewed entries).

Member: aldose 1-epimerase (EC 5.1.3.3). Genes: AV274_3230 (A0A196SC52), AV274_3494 (A0A196SCL7)
  alpha-D-glucose = beta-D-glucose [RHEA:10264]
